Gut microbiome atlas model msp_1478: genome-scale metabolic model of unclassified Lachnospiraceae (metagenomic species pangenome msp_1478)
An automatically built model of a metagenomic species pangenome from the Human Gut Microbiome Atlas. It has no gene rules.

The model has 1164 reactions, 1186 metabolites and 0 genes. Metabolites by compartment: cytosol 1049, boundary 136, extracellularC 1.
The model file names no subsystems; reactions are grouped by the subsystem or pathway that their identifiers have in BiGG, VMH, KEGG or MetaCyc, so a group may be only a fragment of its pathway.

Subsystems (reactions, genes):
- Reactions with no subsystem: 313, 0
- Transport: 147, 0
- Exchange and demand reactions: 126, 0
- Purine metabolism: 54, 0
- Pyrimidine metabolism: 36, 0
- Fatty acid biosynthesis: 36, 0
- Cysteine and methionine metabolism: 28, 0
- Arginine and proline metabolism: 19, 0
- Galactose metabolism: 16, 0
- Glycolysis / Gluconeogenesis: 15, 0
- Porphyrin and chlorophyll metabolism: 14, 0
- Glycine, serine and threonine metabolism: 14, 0
- Amino sugar and nucleotide sugar metabolism: 13, 0
- One carbon pool by folate: 13, 0
- Aminoacyl-tRNA biosynthesis: 13, 0
- Terpenoid backbone biosynthesis: 12, 0
- Nicotinate and nicotinamide metabolism: 11, 0
- Alanine, aspartate and glutamate metabolism: 11, 0
- Lysine biosynthesis: 11, 0
- Phenylalanine, tyrosine and tryptophan biosynthesis: 11, 0
- Pantothenate and CoA biosynthesis: 10, 0
- Peptidoglycan biosynthesis: 9, 0
- Pentose and glucuronate interconversions: 8, 0
- Glycerolipid metabolism: 8, 0
- Pentose phosphate pathway: 8, 0
- Butanoate metabolism: 8, 0
- Sulfur metabolism: 7, 0
- Histidine metabolism: 7, 0
- Starch and sucrose metabolism: 6, 0
- Streptomycin biosynthesis: 6, 0
- Citrate cycle (TCA cycle): 6, 0
- Glyoxylate and dicarboxylate metabolism: 6, 0
- Thiamine metabolism: 6, 0
- Valine, leucine and isoleucine biosynthesis: 6, 0
- Propanoate metabolism: 6, 0
- Benzoate degradation: 6, 0
- Drug metabolism - other enzymes: 6, 0
- Phenylalanine metabolism: 5, 0
- Tryptophan metabolism: 5, 0
- Glycerophospholipid metabolism: 5, 0
- Chloroalkane and chloroalkene degradation: 5, 0
- Riboflavin metabolism: 4, 0
- Pyruvate metabolism: 4, 0
- D-Glutamine and D-glutamate metabolism: 4, 0
- Glutathione metabolism: 4, 0
- Methane metabolism: 4, 0
- Folate biosynthesis: 4, 0
- Valine, leucine and isoleucine degradation: 4, 0
- Primary bile acid biosynthesis: 4, 0
- Vitamin B6 metabolism: 3, 0
- Lysine degradation: 3, 0
- Tyrosine metabolism: 3, 0
- Nitrogen metabolism: 3, 0
- Biotin metabolism: 3, 0
- Ascorbate and aldarate metabolism: 3, 0
- Sphingolipid metabolism: 3, 0
- Selenocompound metabolism: 3, 0
- Nitrotoluene degradation: 3, 0
- Synthesis and degradation of ketone bodies: 2, 0
- Phosphonate and phosphinate metabolism: 2, 0
- Carbon fixation in photosynthetic organisms: 2, 0
- Inositol phosphate metabolism: 2, 0
- Naphthalene degradation: 2, 0
- adenosylcobalamin biosynthesis II (aerobic): 2, 0
- Fatty Acid Degradation: 2, 0
- Lipoic acid metabolism: 2, 0
- Retinol metabolism: 2, 0
- (aminomethyl)phosphonate degradation: 1, 0
- pyruvate fermentation to acetate and lactate I: 1, 0
- superoxide radicals degradation: 1, 0
- D-Alanine metabolism: 1, 0
- S-methyl-5-thio-alpha-D-ribose 1-phosphate degradation II: 1, 0
- Ubiquinone and other terpenoid-quinone biosynthesis: 1, 0
- beta-Alanine metabolism: 1, 0
- Toluene degradation: 1, 0
- succinoglycan biosynthesis: 1, 0
- sedoheptulose bisphosphate bypass: 1, 0
- L-lysine biosynthesis I: 1, 0
- Taurine and hypotaurine metabolism: 1, 0
- Fructose and mannose metabolism: 1, 0
- glycocholate metabolism (bacteria): 1, 0
- methylglyoxal degradation VI: 1, 0
- L-cysteine degradation III: 1, 0
- superpathway of seleno-compound metabolism: 1, 0
- lactose degradation II: 1, 0
- poly(ribitol phosphate) wall teichoic acid biosynthesis I (B. subtilis): 1, 0
- Butirosin and neomycin biosynthesis: 1, 0
- Limonene and pinene degradation: 1, 0
- Biosynthesis of ansamycins: 1, 0
- Metabolism of xenobiotics by cytochrome P450: 1, 0
- Ether lipid metabolism: 1, 0
- Glycosphingolipid biosynthesis - ganglio series: 1, 0
- arsenate detoxification I (glutaredoxin): 1, 0
- UREA CYCLE: 1, 0
- vancomycin resistance I: 1, 0
- Biosynthesis of unsaturated fatty acids: 1, 0
- superpathway of fatty acid biosynthesis II (plant): 1, 0
- spermine and spermidine degradation I: 1, 0
- superpathway of phospholipid biosynthesis I (bacteria): 1, 0
- sulfide oxidation III (persulfide dioxygenase): 1, 0
- ATP biosynthesis: 1, 0
- L-leucine degradation I: 1, 0

Biomass reaction Biomass_Bacteria: 54.613 H2O + 59.98 ATP + 0.001787 NAD + 4.5e-05 NADH + 0.000335 NADPH + 0.000112 NADP + 0.000168 CoA + 0.01128 NH3 + 0.000223 FAD + 0.000223 Pyridoxal phosphate + 0.000223 S-Adenosyl-L-methionine + 0.000279 Acetyl-CoA + 0.2557 L-Glutamate + 0.000223 Heme + 0.003008 Mn2+ + 0.5953 Glycine + 0.003008 Zn2+ + 0.4991 L-Alanine + 0.2091 GTP + 0.3334 L-Lysine + 0.2342 L-Aspartate + 0.000223 GSH + 0.00376 Sulfate + 0.2874 L-Arginine + 0.1298 CTP + 0.2557 L-Glutamine + 0.2097 L-Serine + 0.000223 TPP + 0.003008 Cu2+ + 0.1493 L-Methionine + 0.1401 UTP + 0.004512 Ca2+ + 0.05523 L-Tryptophan + 0.18 L-Phenylalanine + 0.134 L-Tyrosine + 3.1e-05 Malonyl-CoA + 9.8e-05 Succinyl-CoA + 0.08899 L-Cysteine + 0.000223 Tetrahydrofolate + 0.004512 Cl- + 0.4378 L-Leucine + 0.02481 dATP + 0.03327 Putrescine + 0.0921 L-Histidine + 0.000223 5-10-Methylenetetrahydrofolate + 0.2148 L-Proline + 0.2342 L-Asparagine + 0.003008 Co2+ + 0.4119 L-Valine + 0.2465 L-Threonine + 0.000223 10-Formyltetrahydrofolate + 0.000223 Chorismate + 0.000223 Riboflavin + 0.02561 dGTP + 0.007519 Mg + 0.006744 Spermidine + 0.2823 L-Isoleucine + 0.000223 5-Methyltetrahydrofolate + 0.02561 dCTP + 0.02481 TTP + 0.000223 Siroheme + 5.5e-05 Bactoprenyl diphosphate + 0.006767 Fe2+ + 0.006767 fe3 + 0.001345 two linked disacharide tripeptide murein units (uncrosslinked, middle of chain) + 0.000605 two disacharide linked murein units, tripeptide crosslinked tetrapeptide (A2pm->D-ala) (middle of chain) + 0.005381 two linked disacharide tetrapeptide murein units (uncrosslinked, middle of chain) + 0.005448 two disacharide linked murein units, tetrapeptide corsslinked tetrapeptide (A2pm->D-ala) (middle of chain) + 0.000673 three disacharide linked murein units (tetrapeptide crosslinked tetrapeptide (A2pm->D-ala) & tetrapeptide corsslinked tetrapeptide (A2pm->D-ala)) (middle of chain) => 59.81 ADP + 58.8062 Phosphate + 0.7498 PPi + 59.81 H+ + Biomass